Peptidoglycan biosynthesis in Leptonema illini DSM 21528

Class: Cell wall biogenesis. Proteins placed by automatic annotation (unreviewed entries).

Member: D-alanine--D-alanine ligase (EC 6.3.2.4). Genes: ddl (Lepil_1646, H2CBG0)
  2 D-alanine + ATP = D-alanyl-D-alanine + ADP + phosphate + H(+) [RHEA:11224]
Member: UDP-N-acetylmuramate dehydrogenase (EC 1.3.1.98). Genes: murB (Lepil_2059, H2CFB2)
  UDP-N-acetyl-alpha-D-muramate + NADP(+) = UDP-N-acetyl-3-O-(1-carboxyvinyl)-alpha-D-glucosamine + NADPH + H(+) [RHEA:12248]
Member: glutamate racemase (EC 5.1.1.3). Genes: murI (Lepil_2588, H2CL17)
  L-glutamate = D-glutamate [RHEA:12813]
Member: UDP-N-acetylmuramoyl-L-alanine--D-glutamate ligase (EC 6.3.2.9). Genes: murD (Lepil_0761, H2CDU3)
  UDP-N-acetyl-alpha-D-muramoyl-L-alanine + D-glutamate + ATP = UDP-N-acetyl-alpha-D-muramoyl-L-alanyl-D-glutamate + ADP + phosphate + H(+) [RHEA:16429]
Member: UDP-N-acetylglucosamine 1-carboxyvinyltransferase (EC 2.5.1.7). Genes: murA (Lepil_3111, H2CFE9)
  phosphoenolpyruvate + UDP-N-acetyl-alpha-D-glucosamine = UDP-N-acetyl-3-O-(1-carboxyvinyl)-alpha-D-glucosamine + phosphate [RHEA:18681]
Member: UDP-N-acetylmuramoyl-L-alanyl-D-glutamate--2,6-diaminopimelate ligase (EC 6.3.2.13). Genes: murE (Lepil_1315, H2CJ66)
  UDP-N-acetyl-alpha-D-muramoyl-L-alanyl-D-glutamate + meso-2,6-diaminopimelate + ATP = UDP-N-acetyl-alpha-D-muramoyl-L-alanyl-gamma-D-glutamyl-meso-2,6-diaminopimelate + ADP + phosphate + H(+) [RHEA:23676]
Member: phospho-N-acetylmuramoyl-pentapeptide-transferase (EC 2.7.8.13). Genes: mraY (Lepil_0762, H2CDU4)
  UDP-N-acetyl-alpha-D-muramoyl-L-alanyl-gamma-D-glutamyl-meso-2,6-diaminopimeloyl-D-alanyl-D-alanine + di-trans,octa-cis-undecaprenyl phosphate = di-trans,octa-cis-undecaprenyl diphospho-N-acetyl-alpha-D-muramoyl-L-alanyl-D-glutamyl-meso-2,6-diaminopimeloyl-D-alanyl-D-alanine + UMP [RHEA:28386]
Member: undecaprenyldiphospho-muramoylpentapeptide beta-N-acetylglucosaminyltransferase (EC 2.4.1.227). Genes: murG (Lepil_0759, H2CDU1)
  di-trans,octa-cis-undecaprenyl diphospho-N-acetyl-alpha-D-muramoyl-L-alanyl-D-glutamyl-meso-2,6-diaminopimeloyl-D-alanyl-D-alanine + UDP-N-acetyl-alpha-D-glucosamine = di-trans,octa-cis-undecaprenyl diphospho-[N-acetyl-alpha-D-glucosaminyl-(1->4)]-N-acetyl-alpha-D-muramoyl-L-alanyl-D-glutamyl-meso-2,6-diaminopimeloyl-D-alanyl-D-alanine + UDP + H(+) [RHEA:31227]
Other members. Genes: murJ (Lepil_1259, H2CIF7)
